AMP biosynthesis via de novo pathway in Verticillium longisporum

Class: Purine metabolism. Proteins placed by automatic annotation (unreviewed entries).

Sub-pathway: AMP from IMP
Step 1 of 2: adenylosuccinate synthase (EC 6.3.4.4). Genes: BN1708_003298 (A0A0G4LDF5)
  IMP + L-aspartate + GTP = N(6)-(1,2-dicarboxyethyl)-AMP + GDP + phosphate + 2 H(+) [RHEA:15753]
Step 2 of 2: adenylosuccinate lyase (EC 4.3.2.2). Genes: BN1708_016143 (A0A0G4MEN0), BN1708_016141 (A0A0G4MER7)
  (2S)-2-[5-amino-1-(5-phospho-beta-D-ribosyl)imidazole-4-carboxamido]succinate = 5-amino-1-(5-phospho-beta-D-ribosyl)imidazole-4-carboxamide + fumarate [RHEA:23920]
  N(6)-(1,2-dicarboxyethyl)-AMP = fumarate + AMP [RHEA:16853]
